Fatty acid beta-oxidation in Aspergillus sclerotiicarbonarius CBS 121057

Class: Lipid metabolism. Proteins placed by automatic annotation (unreviewed entries).

Member: enoyl-CoA hydratase 2 (EC 4.2.1.119); (3R)-hydroxyacyl-CoA dehydrogenase (EC 1.1.1.n12). Genes: BO78DRAFT_465966 (A0A319EQY3)
  a (3R)-3-hydroxyacyl-CoA = a (2E)-enoyl-CoA + H2O [RHEA:26526]
  a (3R)-3-hydroxyacyl-CoA + NAD(+) = a 3-oxoacyl-CoA + NADH + H(+) [RHEA:32711]
Other members. Genes: BO78DRAFT_401235 (A0A319DUV5)
